oxidized GTP and dGTP detoxification

Organism: Marchantia polymorpha
Source: MpolymorphaCyc enzyme list, placed on PMN pathways by enzyme name (computationally predicted pathway/genome database)

Identifier: PWY-6502
Synonyms: oxidized GTP and dGTP detoxification I; oxidized guanosine triphosphate and deoxyguanosine triphosphate detoxification I; 8-oxo-7,8-dihydro-guanosine-triphosphate and 8-oxo-7,8-dihydro-deoxyguanosine-triphosphate I
Pathway class: Metabolic Clusters; 8-oxo-GTP and 8-oxo-dGTP Detoxification
Evidence in the reference record: experimental

Summary (from the reference record of this pathway):
General background Maintenance of genomic and transcriptomic integrity is a vital goal of all organisms. Cells are often subjected to reactive oxygen species (ROS), such as hydroxyl radical, that can arise from due to oxidative stress, ionizing radiation, and certain aspects of normal cellular metabolism. These ROS can modify nucletide bases and cause problems during DNA replication and RNA transcription. This damage can occur on free nucleotides or in the context of DNA or RNA macromolecules. Organisms have evolved several strategies for trying to combat the damage that can be caused by oxidative stress, including this pathway that is involved in eliminating a source of potentially mutagenic nucleotides before they can be used for DNA replication or mRNA transcription. Oxidation of the free GTP and dGTP can occur spontaneously in cells when a hydroxyl radical attacks the C8 position of the purine base guanine [PMID 16863995]. If the 8-oxo-7,8-dihydro-2'-dGTP is incorporated into DNA, it can mispair with a C or an A and lead to G:C ->T:A or A:T -> C:G transversions respectively, although the A:T to C:G transversion seems to be more common in vivo ([PMID 1309939]). Similarly, an 8-oxo-7,8-dihydro-2'-GTP can be incorrectly incorporated opposite an adenosine residue during RNA transcription [PMID 17804481]. To prevent these errors, a Nudix hydrolase acts to remove a pyrophophate group from the oxidized nucelotides, thus, rendering them incompetent for incorporation into DNA or RNA. It is important to note that there is evidence from humans that 8-oxo-7,8-dihydro-2'-dGMP cannot be re-phosphorylated by the guanylate kinase enzyme [PMID 7819228]. Oxidized (d)GTP appears to be a potentially major source of genetic lesions. Both mutant E.coli and eukaryotes show marked increases in DNA and RNA errors when this pathway is blocked. And the errors caused by the failure of this pathway may be linked to cancer and other DNA-damage related diseases [PMID 1309939, 17804481]. About this pathway The ROS-induced steps shown in this pathway occur spontaneously. The subsequent de-toxification of the damaged free nucleotides is carried out by the members of the Nudix family of hydrolases. MutT from E.coli was the first characterized protein shown to have this protective pyrophosphatase activity [PMID 9311918]. Homologs of this protein have been functionally characterized in species as distantly related as humans [PMID 1332067], the yeast S. cerevisiae [PMID 15475388], and Arabidopsis plants [PMID 15878881, 17804481] suggesting that this is a widely conserved pathway for preventing genomic and transcriptomic errors in the presence of ROS. In humans, 8-oxo-dGMP is further degraded to 8-oxo-deoxyguanosine which can exit through the cell membrane, and end up in the urine where it is used as a diagnostic measurement of oxidative stress [PMID 7819228]. It is unclear what downstream steps are used to remove or recycle 8-oxo-GMP or 8-oxo-dGMP in other organisms.

Reaction steps:
1. GTP + 2 hydroxyl radical => 8-oxo-GTP + H2O (RXN-11409; spontaneous)
2. 8-oxo-GTP + H2O => H+ + 8-oxo-GMP + diphosphate (EC 3.6.1.55; RXN-11397)
   no enzyme is linked to this step in the database
3. dGTP + 2 hydroxyl radical => 8-oxo-dGTP + H2O (RXN-11410; spontaneous)
4. 8-oxo-dGTP + H2O => H+ + 8-oxo-dGMP + diphosphate (EC 3.6.1.55; RXN-11396)
   enzyme: 8-oxo-dGTP diphosphatase, encoded by Mapoly0109s0009, Mapoly0059s0094

Genes (2): Mapoly0109s0009, Mapoly0059s0094
